One subsystem of AGORA2 Helicobacter apodemus SCJK1, a genome-scale metabolic model of Helicobacter apodemus SCJK1, version 2.01: 9 reactions.
Reactions are grouped by the subsystem they have in other AGORA2 strains.

reaction | equation | compartment | EC | gene rule | PMID
2-octaprenyl-6-methoxyphenol hydroxylase (anaerobic) | 2-Octaprenyl-6-methoxyphenol + 2 ATP + 3 H2O + NAD+ => 2-Octaprenyl-6-methoxy-1,4-benzoquinol + 2 ADP + 3 H+ + NADH + 2 phosphate | cytoplasm | 1.14.13.- | - | -
2-Octaprenyl-6-methoxy-benzoquinol methylase | 2-Octaprenyl-6-methoxy-1,4-benzoquinol + S-Adenosyl-L-methionine => 2-Octaprenyl-3-methyl-6-methoxy- 1,4-benzoquinol + S-Adenosyl-L-homocysteine + H+ | cytoplasm | 2.1.1.201 | - | -
2-Octaprenyl-3-methyl-6-methoxy-1,4-benzoquinol hydroxylase (anaerobic) | 2-Octaprenyl-3-methyl-6-methoxy- 1,4-benzoquinol + 2 ATP + 3 H2O + NAD+ => 2-Octaprenyl-3-methyl-5-hydroxy-6-methoxy-1,4-benzoquinol + 2 ADP + 3 H+ + NADH + 2 phosphate | cytoplasm | 1.14.13.- | - | -
3-Dimethylubiquinonol 3-methyltransferase | 2-Octaprenyl-3-methyl-5-hydroxy-6-methoxy-1,4-benzoquinol + S-Adenosyl-L-methionine => S-Adenosyl-L-homocysteine + H+ + Ubiquinol-8 | cytoplasm | 2.1.1.64 | - | -
S-adenosylmethione:2-demthylmenaquinone methyltransferase (menaquinone 7), reversed | S-Adenosyl-L-homocysteine + H+ + Menaquinone 7 => 2-Demethylmenaquinone 7 + S-Adenosyl-L-methionine | cytoplasm | 2.1.1.163 | - | -
1,4-dihydroxy-2-naphthoate polyprenyltransferase | 2-Demethylmenaquinone 7 + CO2 + NADH + Diphosphate => 1,4-Dihydroxy-2-naphthoate + all-trans-Heptaprenyl diphosphate + NAD+ | cytoplasm | 2.5.1.74 | - | -
1,4-dihydroxy-2-naphthoate octaprenyltransferase | 1,4-Dihydroxy-2-naphthoate + H+ + all-trans-Octaprenyl diphosphate => 2-Demethylmenaquinol 8 + CO2 + Diphosphate | cytoplasm | 2.5.1.74 | - | -
S-adenosylmethione:2-demthylmenaquinole methyltransferase (menaquinone 8) | 2-Demethylmenaquinol 8 + S-Adenosyl-L-methionine => S-Adenosyl-L-homocysteine + H+ + Menaquinol 8 | cytoplasm | 2.1.1.163 | - | -
2-Octaprenylphenol hydroxylase (anaerobic) | 2-Octaprenylphenol + 2 ATP + 3 H2O + NAD+ => 2-Octaprenyl-6-hydroxyphenol + 2 ADP + 3 H+ + NADH + 2 phosphate | cytoplasm | - | - | -

Subsystem: Ubiquinone and other terpenoid-quinone biosynthesis